One subsystem of AGORA2 Jonquetella anthropi DSM 22815, a genome-scale metabolic model of Jonquetella anthropi DSM 22815, version 2.01: 3 reactions and 1 gene.
Reactions are grouped by the subsystem they have in other AGORA2 strains.

- ATP + CoA + phenylacetate <=> AMP + phenylacetyl-CoA(4-) + Diphosphate in the cytoplasm. phenylacetate-CoA ligase (EC 6.2.1.30), no gene assigned.
- CoA + Oxidized ferredoxin + H+ + keto-phenylpyruvate <=> CO2 + Reduced ferredoxin + phenylacetyl-CoA(4-) in the cytoplasm. indolepyruvate ferredoxin oxidoreductase (phenylpyvurate) (EC 1.2.7.8), no gene assigned.
- 2-Oxoglutarate + L-phenylalanine <=> L-glutamate + keto-phenylpyruvate in the cytoplasm. Phenylalanine Transaminase (EC 2.6.1.1, 2.6.1.42, 2.6.1.5, 2.6.1.57, 2.6.1.58, 2.6.1.9), encoded by JONANDRAFT_RS01970.

Subsystem: Phenylalanine metabolism